RNA processing > organelle machinery > post-transcriptional gene expression regulation > plastidial rRNA processing factor (SOT1)
Citrus clementina, MapMan bin assignment (PLAZA 5.0)

Identifier: 16.11.5.8
Parent bin: RNA processing > organelle machinery > post-transcriptional gene expression regulation

Genes assigned to this bin (1):
- LOC18044638 (pentatricopeptide repeat-containing protein At5g46580, chloroplastic)
